A KEGG organism pathway
Organism: Variovorax paradoxus B4 (Prokaryotes > Bacteria > Betaproteobacteria > Variovorax)
Projected from a reference pathway through KEGG orthologs, so not all of it need apply to this organism.

Reactions
di-trans,poly-cis-Undecaprenyl diphosphate => di-trans,poly-cis-Undecaprenyl phosphate. di-trans,poly-cis-Undecaprenyl diphosphate + H2O <=> di-trans,poly-cis-Undecaprenyl phosphate + Orthophosphate (R05627, EC 3.6.1.27). Catalysed by undecaprenyl-diphosphatase: uppP (VAPA_1c37220); undecaprenyl-diphosphatase: VAPA_1c33920.
UDP-D-glucose + 1,2-Diacyl-sn-glycerol => beta-Glc-DAG. UDP-D-glucose + 1,2-Diacyl-sn-glycerol <=> UDP + beta-Glc-DAG (R12898, EC 2.4.1.315). Catalysed by processive 1,2-diacylglycerol beta-glucosyltransferase: VAPA_1c51760.
UDP-D-glucose + beta-Glc-DAG => Glc2-DAG. UDP-D-glucose + beta-Glc-DAG <=> UDP + Glc2-DAG (R12899, EC 2.4.1.315). Catalysed by processive 1,2-diacylglycerol beta-glucosyltransferase: VAPA_1c51760.

This pathway is Teichoic acid biosynthesis - Variovorax paradoxus B4.
KEGG pathway vpd00552
Class: Metabolism > Glycan biosynthesis and metabolism
